Organism: Mucilaginibacter gracilis. Proteins placed by automatic annotation (unreviewed entries).

Sub-pathway: AMP from IMP
Step 1 of 2: adenylosuccinate synthase (EC 6.3.4.4). Genes: purA (BDD43_2777, A0A495J1J7)
  IMP + L-aspartate + GTP = N(6)-(1,2-dicarboxyethyl)-AMP + GDP + phosphate + 2 H(+) [RHEA:15753]
Step 2 of 2: adenylosuccinate lyase (EC 4.3.2.2). Genes: BDD43_2907 (A0A495J1Y4)
  (2S)-2-[5-amino-1-(5-phospho-beta-D-ribosyl)imidazole-4-carboxamido]succinate = 5-amino-1-(5-phospho-beta-D-ribosyl)imidazole-4-carboxamide + fumarate [RHEA:23920]
  N(6)-(1,2-dicarboxyethyl)-AMP = fumarate + AMP [RHEA:16853]

Pathway: AMP biosynthesis via de novo pathway (purine metabolism) in Mucilaginibacter gracilis.
